# Butanoate metabolism - Alkalicella caledoniensis
KEGG pathway acae00650
Organism: Alkalicella caledoniensis (Prokaryotes > Bacteria > Clostridia > Alkalicella)
Derived from the reference map by orthology, which does not show that the pathway is active here.
Class: Metabolism > Carbohydrate metabolism

Reactions
Acetyl-CoA <=> Acetoacetyl-CoA. 2 Acetyl-CoA <=> CoA + Acetoacetyl-CoA (R00238, EC 2.3.1.9). Catalysed by acetyl-CoA C-acetyltransferase: HYG86_03475, HYG86_13895.
Acetoacetyl-CoA <=> Acetoacetate. Acetoacetyl-CoA + Acetate <=> Acetoacetate + Acetyl-CoA (R01359, EC 2.8.3.8). Catalysed by acetate CoA/acetoacetate CoA-transferase alpha subunit: HYG86_13900; acetate CoA/acetoacetate CoA-transferase beta subunit: HYG86_13905.
Pyruvate => Acetyl-CoA. Acetyl-CoA + Formate <=> CoA + Pyruvate (R00212, EC 2.3.1.54). Catalysed by formate C-acetyltransferase: pflB (HYG86_15230).
Pyruvate => Acetyl-CoA. 2 Reduced ferredoxin + Acetyl-CoA + CO2 + 2 H+ <=> 2 Oxidized ferredoxin + Pyruvate + CoA (R01196, EC 1.2.7.11). Catalysed by 2-oxoglutarate/2-oxoacid ferredoxin oxidoreductase subunit alpha: HYG86_03575, HYG86_09420, HYG86_12805, HYG86_16080; 2-oxoglutarate/2-oxoacid ferredoxin oxidoreductase subunit beta: HYG86_03570, HYG86_09415, HYG86_12810, HYG86_16085.
Butanoyl-CoA <=> Butanoylphosphate. Butanoyl-CoA + Orthophosphate <=> CoA + Butanoylphosphate (R01174, EC 2.3.1.19). Catalysed by phosphate butyryltransferase: ptb (HYG86_16055).
Butanoyl-CoA => Crotonoyl-CoA. Butanoyl-CoA + FAD <=> FADH2 + Crotonoyl-CoA (R01175, EC 1.3.8.1). Catalysed by butyryl-CoA dehydrogenase: HYG86_03470.
Butanoyl-CoA <=> Butanoic acid. Butanoyl-CoA + Acetate <=> Butanoic acid + Acetyl-CoA (R01179, EC 2.8.3.8). Catalysed by acetate CoA/acetoacetate CoA-transferase alpha subunit: HYG86_13900; acetate CoA/acetoacetate CoA-transferase beta subunit: HYG86_13905.
Butanoic acid <=> Butanoylphosphate. ATP + Butanoic acid <=> ADP + Butanoylphosphate (R01688, EC 2.7.2.7). Catalysed by butyrate kinase: buk (HYG86_16050), HYG86_16065.
Crotonoyl-CoA <=> (S)-3-Hydroxybutanoyl-CoA. (S)-3-Hydroxybutanoyl-CoA <=> Crotonoyl-CoA + H2O (R03026, EC 4.2.1.150). Catalysed by short-chain-enoyl-CoA hydratase: HYG86_03485.
(S)-3-Hydroxybutanoyl-CoA <=> Acetoacetyl-CoA. (S)-3-Hydroxybutanoyl-CoA + NADP+ <=> Acetoacetyl-CoA + NADPH + H+ (R01976, EC 1.1.1.157). Catalysed by 3-hydroxybutyryl-CoA dehydrogenase: HYG86_03480.
(R)-3-Hydroxybutanoyl-CoA <=> Crotonoyl-CoA. (R)-3-Hydroxybutanoyl-CoA <=> Crotonoyl-CoA + H2O (R03027, EC 4.2.1.55). Catalysed by 3-hydroxybutyryl-CoA dehydratase: HYG86_03450.
Glutaconyl-1-CoA => Crotonoyl-CoA. Glutaconyl-1-CoA <=> Crotonoyl-CoA + CO2 (R03028, EC 1.3.8.6, 7.2.4.5). Catalysed by carboxybiotin decarboxylase: HYG86_03525; glutaconyl-CoA/methylmalonyl-CoA decarboxylase subunit gamma: HYG86_03530.
